# Base excision repair - Staphylococcus kloosii
KEGG pathway skl03410
Organism: Staphylococcus kloosii (Prokaryotes > Bacteria > Bacilli > Staphylococcus)
Projected from a reference pathway through KEGG orthologs, so not all of it need apply to this organism.
Class: Genetic Information Processing > Replication and repair

Base excision repair (BER) is the predominant DNA damage repair pathway for the processing of small base lesions, derived from oxidation and alkylation damages. BER is normally defined as DNA repair initiated by lesion-specific DNA glycosylases and completed by either of the two sub-pathways: short-patch BER where only one nucleotide is replaced and long-patch BER where 2-13 nucleotides are replaced. Each sub-pathway of BER relies on the formation of protein complexes that assemble at the site of the DNA lesion and facilitate repair in a coordinated fashion. This process of complex formation appears to provide an increase in specificity and efficiency to the BER pathway, thereby facilitating the maintenance of genome integrity by preventing the accumulation of highly toxic repair intermediates.

Genes
* nth (C7J89_08560): endonuclease III [K10773; EC 3.2.2.-, 4.2.99.18]
* C7J89_12550: uracil-DNA glycosylase [K03648; EC 3.2.2.27]
* mutY (C7J89_06140): A/G-specific adenine glycosylase [K03575; EC 3.2.2.31]
* C7J89_04375: DNA-3-methyladenine glycosylase [K03652; EC 3.2.2.21]
* C7J89_07475: bifunctional DNA-formamidopyrimidine glycosylase/DNA-(apurinic or apyrimidinic site) lyase [K10563; EC 3.2.2.23, 4.2.99.18]
* C7J89_01870: DNA-3-methyladenine glycosylase 2 family protein [K01247; EC 3.2.2.21]
* C7J89_07590: DNA-3-methyladenine glycosylase I [K01246; EC 3.2.2.20]
* C7J89_08090: deoxyribonuclease IV [K01151; EC 3.1.21.2]
* C7J89_07470: DNA polymerase I [K02335; EC 2.7.7.7]
* recJ (C7J89_07715): single-stranded-DNA-specific exonuclease RecJ [K07462; EC 3.1.-.-]
* ligA (C7J89_05970): NAD-dependent DNA ligase LigA [K01972; EC 6.5.1.2]
